One subsystem of AGORA2 Tannerella sp 6 1 58FAA CT1, a genome-scale metabolic model of Tannerella sp 6 1 58FAA CT1, version 2.01: 15 reactions and 11 genes.

1. L-aspartate oxidase, EC 1.4.3.16
   L-aspartate + Water + O2 => Hydrogen peroxide + Ammonium + Oxaloacetate  (cytosol)
   Genes: HMPREF1033_RS09495

2. L-aspartate oxidase, EC 1.4.3.16
   L-aspartate + Fumarate => proton + Iminoaspartate + Succinate  (cytosol)

3. quinolinate synthase, EC 4.1.99.-
   Dihydroxyacetone phosphate + Iminoaspartate => 2 Water + hydrogenphosphate + quinolinate(2-)  (cytosol)
   Genes: HMPREF1033_RS09540

4. Nicotinate-Nucleotide Diphosphorylase (Carboxylating), EC 2.4.2.19
   2 proton + 5-Phospho-alpha-D-ribose 1-diphosphate + quinolinate(2-) => Carbon dioxide + Nicotinate D-ribonucleotide + Diphosphate  (cytosol)
   Genes: HMPREF1033_RS13670

5. Nicotinate-Nucleotide Adenylyltransferase, EC 2.7.7.1, 2.7.7.18
   ATP + proton + Nicotinate D-ribonucleotide => Deamino-NAD+ + Diphosphate  (cytosol)
   Genes: HMPREF1033_RS02045

6. NAD synthase (nh3), EC 6.3.1.5, 6.3.5.1
   ATP + Deamino-NAD+ + Ammonium => AMP + proton + Nicotinamide adenine dinucleotide + Diphosphate  (cytosol)
   Genes: HMPREF1033_RS02860

7. NAD Synthase (Glutamine-Hydrolysing), EC 6.3.5.1
   ATP + Deamino-NAD+ + L-glutamine + Water => AMP + L-glutamate + proton + Nicotinamide adenine dinucleotide + Diphosphate  (cytosol)
   Genes: HMPREF1033_RS02860

8. Nicotinate-nucleotide dimethylbenzimidazole phosphoribosyltransferase, EC 2.4.2.21
   5,6-Dimethylbenzimidazole + Nicotinate D-ribonucleotide => N1-(5-Phospho-alpha-D-ribosyl)-5,6-dimethylbenzimidazole + proton + Nicotinate  (cytosol)

9. nucleotide phosphatase, EC 2.4.2.1
   proton + Nicotinate + alpha-D-Ribose 1-phosphate <=> Nicotinate D-ribonucleoside + hydrogenphosphate  (cytosol)
   Genes: HMPREF1033_RS13160 or HMPREF1033_RS15895

10. Nicotinate D-Ribonucleoside Kinase, EC 2.7.1.173
   ATP + Nicotinate D-ribonucleoside => ADP + proton + Nicotinate D-ribonucleotide  (cytosol)

11. Nicotinate D-Ribonucleotide Phosphohydrolase, EC 3.1.3.-, 3.1.3.5
   Water + Nicotinate D-ribonucleotide => Nicotinate D-ribonucleoside + hydrogenphosphate  (cytosol)
   Genes: HMPREF1033_RS08545 or HMPREF1033_RS08540 or HMPREF1033_RS13495

12. L-aspartate oxidase, EC 1.4.3.16
   L-aspartate + O2 => Hydrogen peroxide + proton + Iminoaspartate  (cytosol)
   Genes: HMPREF1033_RS09495

13. NAD Kinase, EC 2.7.1.23
   ATP + Nicotinamide adenine dinucleotide => ADP + proton + Nicotinamide adenine dinucleotide phosphate  (cytosol)
   Genes: HMPREF1033_RS12650

14. NAD kinase (dTTP), EC 2.7.1.23
   dTTP + Nicotinamide adenine dinucleotide => dTDP + proton + Nicotinamide adenine dinucleotide phosphate  (cytosol)
   Genes: HMPREF1033_RS12650

15. Purine-Nucleoside Phosphorylase, EC 2.4.2.-, 2.4.2.1
   hydrogenphosphate + N-Ribosylnicotinamide <=> proton + Nicotinamide + alpha-D-Ribose 1-phosphate  (cytosol)
   Genes: HMPREF1033_RS13160 or HMPREF1033_RS15895

Subsystem: NAD metabolism